One subsystem of EMBL GEMs Streptococcus entericus DSM 14446, a genome-scale metabolic model of Streptococcus entericus DSM 14446: 3 reactions and 1 gene.
The model file names no subsystems; reactions are grouped by the subsystem or pathway that their identifiers have in BiGG, VMH, KEGG or MetaCyc, so a group may be only a fragment of its pathway.

- 2-Oxoglutarate + L-Isoleucine <=> (S)-3-Methyl-2-oxopentanoate + L-Glutamate in the cytosol. Isoleucine transaminase (EC 2.6.1.42), encoded by WP_018367825.1.
- 2-Oxoglutarate + L-Leucine <=> 4-Methyl-2-oxopentanoate + L-Glutamate in the cytosol. Leucine transaminase (EC 2.6.1.67), encoded by WP_018367825.1.
- 2-Oxoglutarate + L-Valine <=> 3-Methyl-2-oxobutanoate + L-Glutamate in the cytosol. Valine transaminase (EC 2.6.1.6), encoded by WP_018367825.1.

Subsystem: Valine, leucine, and isoleucine metabolism